Pathway: AGE-RAGE signaling pathway in diabetic complications - Cavia porcellus (domestic guinea pig)
KEGG pathway cpoc04933
Organism: Cavia porcellus (domestic guinea pig) (Eukaryotes > Animals > Mammals > Rodents)
Derived from the reference map by orthology, which does not show that the pathway is active here.
Class: Human Diseases > Endocrine and metabolic disease

Interactions and regulation (reference wiring, genes placed by orthology)
Key: -> activation, -| inhibition, => induced expression, =| repressed expression, --- binding, -+- dissociation, ..> indirect effect, -/- lost interaction, ... state change.
Agt -> Agtr1
Agtr1 -> Tgfb2/Tgfb3; Tgfb1 (indirect effect)
Tgfb1 -> Tgfbr2
Tgfb2/Tgfb3 -> Tgfbr2
Tgfbr1 phosphorylates Smad2/Smad3
Smad2/Smad3 -> Smad4
Calcium cation -> Prkca group (Prkca, Prkcb, Prkcd, Prkce, Prkcz)
Prkca group -> Mapk1/Mapk3; Mapk14/Mapk11/Mapk13; Mapk9/Mapk10/Mapk8 (phosphorylation, indirect effect)
Prkca group -> Nox1/Cybb/Nox4 (indirect effect)
Mapk14/Mapk11/Mapk13 -> Jun; Rela/Nfkb1 (indirect effect)
Mapk14/Mapk11/Mapk13 -> Smad2/Smad3 (phosphorylation, indirect effect)
Jun => Tgfb1; Ager; Vegfa group (Vegfa, Vegfb, Vegfc, Vegfd); Ccl2/106027640 [CCL2]; Serpine1; Sele; Vcam1; Icam1; Mmp2; Il1a/Il1b; Il6; Cxcl8; Tnf; F3; Edn1; Thbd
Rela/Nfkb1 => Ager; Vegfa group; Ccl2/106027640 [CCL2]; Serpine1; Sele; Vcam1; Icam1; Mmp2; Il1a/Il1b; Il6; Cxcl8; Tnf; F3; Edn1; Thbd
Mapk1/Mapk3 -> Jun; Rela/Nfkb1 (indirect effect)
Mapk1/Mapk3 -> Smad2/Smad3 (phosphorylation, indirect effect)
Mapk9/Mapk10/Mapk8 -> Jun; Rela/Nfkb1 (indirect effect)
[Protein]-N(epsilon)-(carboxymethyl)lysine/[Protein]-N(epsilon)-(carboxyethyl)lysine/[Protein]-pyrraline -> Ager
Ager -> Nox1/Cybb/Nox4; Diaph1
Ager -> Plcd1 group (Plcd1, Plcd3, Plcd4, Plcb2, Plcb3, Plcb4, Plcb1, Plcg1, Plcg2, Plce1); Pik3cd group (Pik3cd, Pik3cb, Pik3ca, Pik3r1, Pik3r2, Pik3r3) (indirect effect)
Ager -> Jak2 (phosphorylation)
Plcd1 group -> Diacylglycerol; D-myo-Inositol 1,4,5-trisphosphate
Diacylglycerol -> Prkca group
Diaph1 -> Rac1/Cdc42 (indirect effect)
Rac1/Cdc42 -> Mapk9/Mapk10/Mapk8; Mapk14/Mapk11/Mapk13 (indirect effect)
Pik3cd group -> Akt1/Akt2/Akt3; Casp3 (indirect effect)
Akt1/Akt2/Akt3 -> Rela/Nfkb1 (indirect effect)
Jak2 -> Stat3; Stat1/Stat3; Stat5b/100716811 [STAT5A] (phosphorylation)
Stat3 => Pim1; Nfatc1
Pim1 -> Nfatc1 (indirect effect)
Stat5b/100716811 [STAT5A] => Ccnd1
Stat1/Stat3 => Col1a2/Col1a1
Hras/Kras/Nras -> Mapk1/Mapk3; Mapk14/Mapk11/Mapk13 (indirect effect)
N-Acylsphingosine -> Mapk9/Mapk10/Mapk8; Mapk14/Mapk11/Mapk13 (indirect effect)
Mapk14/Mapk11/Mapk13 -> Foxo1; Bax (indirect effect)
Mapk14/Mapk11/Mapk13 -| Bcl2 (indirect effect)
Bax -> Casp3 (indirect effect)
Bcl2 -> Casp3 (indirect effect)
Mapk9/Mapk10/Mapk8 -> Foxo1; Bax (indirect effect)
Mapk9/Mapk10/Mapk8 -| Bcl2 (indirect effect)
Nos3 -> Mapk14/Mapk11/Mapk13; Mapk9/Mapk10/Mapk8 (indirect effect)
Ager -> Prkcb (indirect effect)
Prkcb -> Mapk9/Mapk10/Mapk8 (indirect effect)
Mapk9/Mapk10/Mapk8 -> Egr1 (indirect effect)

Genes
Pik3cd (100720622): phosphatidylinositol 4,5-bisphosphate 3-kinase catalytic subunit delta isoform isoform X1 [K00922; EC 2.7.1.153]
Pik3cb (100727986): phosphatidylinositol 4,5-bisphosphate 3-kinase catalytic subunit beta isoform [K00922; EC 2.7.1.153]
Pik3ca (100735084): LOW QUALITY PROTEIN: phosphatidylinositol 4,5-bisphosphate 3-kinase catalytic subunit alpha isoform [K00922; EC 2.7.1.153]
Plcg1 (100716986): 1-phosphatidylinositol 4,5-bisphosphate phosphodiesterase gamma-1 [K01116; EC 3.1.4.11]
Mmp2 (100719361): 72 kDa type IV collagenase [K01398; EC 3.4.24.24]
Cdk4 (100717960): cyclin-dependent kinase 4 [K02089; EC 2.7.11.22]
Bax (100730890): apoptosis regulator BAX isoform X1 [K02159]
Bcl2 (100733337): LOW QUALITY PROTEIN: apoptosis regulator Bcl-2 [K02161]
Casp3 (100718309): caspase-3 [K02187; EC 3.4.22.56]
Nfkb1 (100730075): nuclear factor NF-kappa-B p105 subunit isoform X1 [K02580]
Pik3r1 (100730242): LOW QUALITY PROTEIN: phosphatidylinositol 3-kinase regulatory subunit alpha [K02649]
Pik3r2 (100734044): phosphatidylinositol 3-kinase regulatory subunit beta [K02649]
Pik3r3 (100734206): phosphatidylinositol 3-kinase regulatory subunit gamma isoform X1 [K02649]
Prkca (100713627): protein kinase C alpha type [K02677; EC 2.7.11.13]
Hras (100735038): GTPase HRas isoform X1 [K02833]
Tnf (100135630): tumor necrosis factor [K03156]
F3 (100135463): coagulation factor III (tissue factor) [K03901]
Thbd (100723479): thrombomodulin [K03907]
Serpine1 (100725387): plasminogen activator inhibitor 1 [K03982]
Agtr1 (100192325): type-1 angiotensin II receptor [K04166]
Mapk1 (100715180): mitogen-activated protein kinase 1 [K04371; EC 2.7.11.24]
Mapk3 (100725692): mitogen-activated protein kinase 3 [K04371; EC 2.7.11.24]
Il1a (100135555): interleukin-1 alpha [K04383]
Tgfbr2 (100718284): TGF-beta receptor type-2 isoform X3 [K04388; EC 2.7.11.30]
Rac1 (100727219): ras-related C3 botulinum toxin substrate 1 isoform X2 [K04392]
Cdc42 (100717195): cell division control protein 42 homolog isoform X2 [K04393]
Mapk9 (100714249): mitogen-activated protein kinase 9 isoform X2 [K04440; EC 2.7.11.24]
Mapk10 (100718766): mitogen-activated protein kinase 10 [K04440; EC 2.7.11.24]
Mapk8 (100722333): mitogen-activated protein kinase 8 isoform X2 [K04440; EC 2.7.11.24]
Mapk14 (100723285): mitogen-activated protein kinase 14 isoform X2 [K04441; EC 2.7.11.24]
Mapk11 (100724974): mitogen-activated protein kinase 11 isoform X1 [K04441; EC 2.7.11.24]
Mapk13 (100729280): mitogen-activated protein kinase 13 [K04441; EC 2.7.11.24]
Nfatc1 (100730044): nuclear factor of activated T-cells, cytoplasmic 1 isoform X4 [K04446]
Jak2 (100722908): tyrosine-protein kinase JAK2 [K04447; EC 2.7.10.2]
Jun (100728775): LOW QUALITY PROTEIN: transcription factor AP-1 [K04448]
Akt1 (100714724): RAC-alpha serine/threonine-protein kinase [K04456; EC 2.7.11.1]
Akt2 (100719925): RAC-beta serine/threonine-protein kinase [K04456; EC 2.7.11.1]
Akt3 (100724315): LOW QUALITY PROTEIN: RAC-gamma serine/threonine-protein kinase [K04456; EC 2.7.11.1]
Smad2 (100726958): LOW QUALITY PROTEIN: mothers against decapentaplegic homolog 2 [K04500]
Smad4 (100717853): mothers against decapentaplegic homolog 4 isoform X1 [K04501]
Ccnd1 (100729808): G1/S-specific cyclin-D1 [K04503]
Il1b (100135556): interleukin-1 beta [K04519]
Tgfbr1 (100715237): TGF-beta receptor type-1 isoform X1 [K04674; EC 2.7.11.30]
Stat3 (100717084): signal transducer and activator of transcription 3 isoform X3 [K04692]
Pim1 (100724588): serine/threonine-protein kinase pim-1 [K04702; EC 2.7.11.1]
Rela (100724366): transcription factor p65 isoform X1 [K04735]
Il6 (106027696): interleukin-6 [K05405]
Vegfa (100713483): vascular endothelial growth factor A isoform X2 [K05448]
Vegfc (100724469): vascular endothelial growth factor C [K05449]
Vegfd (100733371): LOW QUALITY PROTEIN: vascular endothelial growth factor D [K05449]
Fn1 (100732865): fibronectin isoform X1 [K05717]
Diaph1 (100724692): LOW QUALITY PROTEIN: protein diaphanous homolog 1 [K05740]
Plcd1 (100715613): 1-phosphatidylinositol 4,5-bisphosphate phosphodiesterase delta-1 isoform X2 [K05857; EC 3.1.4.11]
Plcd3 (100724912): 1-phosphatidylinositol 4,5-bisphosphate phosphodiesterase delta-3 isoform X3 [K05857; EC 3.1.4.11]
Plcd4 (100726088): 1-phosphatidylinositol 4,5-bisphosphate phosphodiesterase delta-4 isoform X4 [K05857; EC 3.1.4.11]
Plcb2 (100714143): 1-phosphatidylinositol 4,5-bisphosphate phosphodiesterase beta-2 isoform X4 [K05858; EC 3.1.4.11]
Plcb3 (100727662): 1-phosphatidylinositol 4,5-bisphosphate phosphodiesterase beta-3 isoform X1 [K05858; EC 3.1.4.11]
Plcb4 (100729394): 1-phosphatidylinositol 4,5-bisphosphate phosphodiesterase beta-4 isoform X1 [K05858; EC 3.1.4.11]
Plcb1 (100730572): 1-phosphatidylinositol 4,5-bisphosphate phosphodiesterase beta-1 isoform X1 [K05858; EC 3.1.4.11]
Plcg2 (100726796): 1-phosphatidylinositol 4,5-bisphosphate phosphodiesterase gamma-2 isoform X2 [K05859; EC 3.1.4.11]
Plce1 (100721203): 1-phosphatidylinositol 4,5-bisphosphate phosphodiesterase epsilon-1 isoform X1 [K05860; EC 3.1.4.11]
Prkcd (100726624): protein kinase C delta type [K06068; EC 2.7.11.13]
Col1a2 (100719158): collagen alpha-2(I) chain isoform X2 [K06236]
Col1a1 (100733209): collagen alpha-1(I) chain [K06236]
Col4a5 (100717641): collagen alpha-5(IV) chain [K06237]
Col4a6 (100718202): collagen alpha-6(IV) chain isoform X1 [K06237]
Col4a1 (100718624): collagen alpha-1(IV) chain [K06237]
Col4a2 (100730120): collagen alpha-2(IV) chain [K06237]
Col4a3 (100732315): collagen alpha-3(IV) chain [K06237]
Col4a4 (100732595): collagen alpha-4(IV) chain [K06237]
Icam1 (100717967): LOW QUALITY PROTEIN: intercellular adhesion molecule 1 [K06490]
Sele (100716992): LOW QUALITY PROTEIN: E-selectin [K06494]
Vcam1 (100722681): LOW QUALITY PROTEIN: vascular cell adhesion protein 1 [K06527]
Cdkn1b (100729359): cyclin-dependent kinase inhibitor 1B [K06624]
Foxo1 (100720649): forkhead box protein O1 [K07201]
Kras (100716262): GTPase KRas isoform X3 [K07827]
Nras (100135584): GTPase NRas [K07828]
Nox1 (100735465): NADPH oxidase 1 isoform X2 [K08008]
Egr1 (100716298): early growth response protein 1 isoform X1 [K09203]
Agt (100724950): angiotensinogen [K09821]
Cxcl8 (100379599): interleukin-8 precursor [K10030]
Stat1 (100724708): LOW QUALITY PROTEIN: signal transducer and activator of transcription 1-alpha/beta [K11220]
100716811: signal transducer and activator of transcription 5A [K11223]
Stat5b (100716532): signal transducer and activator of transcription 5B isoform X2 [K11224]
Nos3 (100135577): nitric oxide synthase, endothelial [K13242; EC 1.14.13.39]
Tgfb1 (100135628): transforming growth factor beta-1 precursor [K13375]
Tgfb2 (100720726): transforming growth factor beta-2 isoform X3 [K13376]
Tgfb3 (100715426): transforming growth factor beta-3 [K13377]
Ccl2 (100135494): C-C motif chemokine 2 precursor [K14624]
106027640: C-C motif chemokine 2 [K14624]
Edn1 (100726197): endothelin-1 [K16366]
Vegfb (100724743): vascular endothelial growth factor B isoform X2 [K16858]
Prkce (100721814): protein kinase C epsilon type [K18050; EC 2.7.11.13]
Prkcz (100734946): protein kinase C zeta type isoform X1 [K18952; EC 2.7.11.13]
Prkcb (100717697): protein kinase C beta type [K19662; EC 2.7.11.13]
Col3a1 (100727269): collagen type III alpha [K19720]
Ager (100726130): advanced glycosylation end product-specific receptor isoform X3 [K19722]
Cybb (100735552): cytochrome b-245 heavy chain [K21421; EC 1.-.-.-]
Nox4 (100727664): NADPH oxidase 4 [K21423; EC 1.6.3.-]
Smad3 (100731807): mothers against decapentaplegic homolog 3 isoform X1 [K23605]
